Organism: Manihot esculenta
Source: MapMan bin assignment (MapMan store resource 540)

Genes assigned to this bin (1):
- LOC110629131 (chromatin assembly factor 1 subunit FAS1)

MapMan bin: Chromatin organisation > histone chaperone activities > CAF1 histone chaperone complex > component CAF1a/FAS1
Identifier: 12.2.1.1
Parent bin: Chromatin organisation > histone chaperone activities > CAF1 histone chaperone complex
